RNA biosynthesis > RNA polymerase II-dependent transcription > transcription elongation
Vanilla planifolia, MapMan bin assignment (PLAZA 5.0)

Identifier: 15.3.5
Parent bin: RNA biosynthesis > RNA polymerase II-dependent transcription
Child terms with annotated genes: RNA biosynthesis > RNA polymerase II-dependent transcription > transcription elongation > PAF1C transcription initiation and elongation complex (11); RNA biosynthesis > RNA polymerase II-dependent transcription > transcription elongation > ELONGATOR transcription elongation complex (10); RNA biosynthesis > RNA polymerase II-dependent transcription > transcription elongation > SPT4-SPT5 transcription elongation complex (2); RNA biosynthesis > RNA polymerase II-dependent transcription > transcription elongation > SPT6-IWS1 transcription elongation complex (3); RNA biosynthesis > RNA polymerase II-dependent transcription > transcription elongation > regulatory protein (MINIYO) (3); RNA biosynthesis > RNA polymerase II-dependent transcription > transcription elongation > TFIIs transcription elongation factor (1)

RNA biosynthesis > RNA polymerase II-dependent transcription > transcription elongation > PAF1C transcription initiation and elongation complex (11):
HPP92_006853, HPP92_006870, HPP92_007226, HPP92_012481, HPP92_015185, HPP92_015196, HPP92_018271, HPP92_018601, HPP92_018620, HPP92_024423, HPP92_026934

RNA biosynthesis > RNA polymerase II-dependent transcription > transcription elongation > ELONGATOR transcription elongation complex (10):
HPP92_004592, HPP92_008021, HPP92_008022, HPP92_012063, HPP92_012075, HPP92_012583, HPP92_017746, HPP92_018993, HPP92_023439, HPP92_023440

RNA biosynthesis > RNA polymerase II-dependent transcription > transcription elongation > SPT4-SPT5 transcription elongation complex (2):
- HPP92_027251
- HPP92_021877

RNA biosynthesis > RNA polymerase II-dependent transcription > transcription elongation > SPT6-IWS1 transcription elongation complex (3):
HPP92_011269, HPP92_011291, HPP92_019444

RNA biosynthesis > RNA polymerase II-dependent transcription > transcription elongation > regulatory protein (MINIYO) (3):
- HPP92_023981
- HPP92_024001
- HPP92_023983

RNA biosynthesis > RNA polymerase II-dependent transcription > transcription elongation > TFIIs transcription elongation factor (1):
- HPP92_022864
